# Glycine, serine and threonine metabolism - Comamonas antarctica
KEGG pathway aant00260
Organism: Comamonas antarctica (Prokaryotes > Bacteria > Betaproteobacteria > Comamonas)
The steps and any description are KEGG's general ones. This genome's genes are matched to them by orthology.
Class: Metabolism > Amino acid metabolism

Serine is derived from 3-phospho-D-glycerate, an intermediate of glycolysis, and glycine is derived from serine. Threonine is an essential amino acid, which animals cannot synthesize. In bacteria and plants, threonine is derived from aspartate.

Threonine biosynthesis, aspartate => homoserine => threonine (module M00018, complete in this genome):
1) L-Aspartate => 4-Phospho-L-aspartate. ATP + L-Aspartate <=> ADP + 4-Phospho-L-aspartate (R00480, EC 2.7.2.4). Catalysed by aspartate kinase: HUK68_06345.
2) 4-Phospho-L-aspartate => L-Aspartate 4-semialdehyde. L-Aspartate 4-semialdehyde + Orthophosphate + NADP+ <=> 4-Phospho-L-aspartate + NADPH + H+ (R02291, EC 1.2.1.11). Catalysed by aspartate-semialdehyde dehydrogenase: asd (HUK68_14550).
3) L-Aspartate 4-semialdehyde <=> L-Homoserine. L-Homoserine + NAD+ <=> L-Aspartate 4-semialdehyde + NADH + H+ (R01773, EC 1.1.1.3). Catalysed by homoserine dehydrogenase: HUK68_14440. Alternatively: L-Homoserine + NADP+ <=> L-Aspartate 4-semialdehyde + NADPH + H+ (R01775, EC 1.1.1.3). Catalysed by homoserine dehydrogenase: HUK68_14440.
4) L-Homoserine => O-Phospho-L-homoserine. ATP + L-Homoserine <=> ADP + O-Phospho-L-homoserine (R01771, EC 2.7.1.39). Catalysed by homoserine kinase type II: HUK68_14880.
5) O-Phospho-L-homoserine => L-Threonine. O-Phospho-L-homoserine + H2O <=> L-Threonine + Orthophosphate (R01466, EC 4.2.3.1). Catalysed by threonine synthase: HUK68_14435.

Serine biosynthesis, glycerate-3P => serine (module M00020, complete in this genome):
1) 3-Phospho-D-glycerate <=> 3-Phosphonooxypyruvate. 3-Phospho-D-glycerate + NAD+ <=> 3-Phosphonooxypyruvate + NADH + H+ (R01513, EC 1.1.1.95). Catalysed by D-3-phosphoglycerate dehydrogenase / 2-oxoglutarate reductase: HUK68_08010, HUK68_09780, serA (HUK68_15380), HUK68_18425, HUK68_22520.
2) 3-Phosphonooxypyruvate <=> O-Phospho-L-serine. O-Phospho-L-serine + 2-Oxoglutarate <=> 3-Phosphonooxypyruvate + L-Glutamate (R04173, EC 2.6.1.52). Catalysed by phosphoserine aminotransferase: serC (HUK68_07680).
3) O-Phospho-L-serine => L-Serine. O-Phospho-L-serine + H2O <=> L-Serine + Orthophosphate (R00582, EC 3.1.3.3). Catalysed by phosphoserine phosphatase: serB (HUK68_12050).

Glycine cleavage system (module M00621, complete in this genome):
1) Glycine + Lipoylprotein <=> [Protein]-S8-aminomethyldihydrolipoyllysine + CO2 (R03425, EC 1.4.4.2). Catalysed by glycine cleavage system P protein (glycine dehydrogenase): gcvP (HUK68_10565).
2) [Protein]-S8-aminomethyldihydrolipoyllysine + Tetrahydrofolate <=> Dihydrolipoylprotein + 5,10-Methylenetetrahydrofolate + Ammonia (R04125, EC 2.1.2.10). Catalysed by glycine cleavage system T protein (aminomethyltransferase): gcvT (HUK68_10555).
3) Dihydrolipoylprotein => Lipoylprotein. Dihydrolipoylprotein + NAD+ <=> Lipoylprotein + NADH + H+ (R03815, EC 1.8.1.4). Catalysed by dihydrolipoyl dehydrogenase: lpdA (HUK68_08555), HUK68_08805, lpdA (HUK68_09140).
4) From the substrate of step 2: Glycine + Tetrahydrofolate => Ammonia + 5,10-Methylenetetrahydrofolate. Glycine + Tetrahydrofolate + NAD+ <=> 5,10-Methylenetetrahydrofolate + Ammonia + CO2 + NADH + H+ (R01221, EC 1.4.1.27). Catalysed by glycine cleavage system P protein (glycine dehydrogenase): gcvP; dihydrolipoyl dehydrogenase: lpdA, HUK68_08805; glycine cleavage system T protein (aminomethyltransferase): gcvT; glycine cleavage system H protein: gcvH (HUK68_10560).

Further reactions:
- Glycine <=> L-Serine. 5,10-Methylenetetrahydrofolate + Glycine + H2O <=> Tetrahydrofolate + L-Serine (R00945, EC 2.1.2.1). Catalysed by glycine hydroxymethyltransferase: HUK68_13200.
- L-Serine => Pyruvate. L-Serine <=> Pyruvate + Ammonia (R00220, EC 4.3.1.17, 4.3.1.19). Catalysed by L-serine dehydratase: HUK68_22790; threonine dehydratase: ilvA (HUK68_16245), HUK68_18770.
- Aminoacetone => Methylglyoxal. Aminoacetone + H2O + Oxygen <=> Methylglyoxal + Ammonia + Hydrogen peroxide (R02529, EC 1.4.3.4). Catalysed by monoamine oxidase: HUK68_20430.
- L-Threonine => 2-Oxobutanoate. L-Threonine <=> 2-Oxobutanoate + Ammonia (R00996, EC 4.3.1.19). Catalysed by threonine dehydratase: ilvA, HUK68_18770.
- L-Serine => Phosphatidylserine. CDP-diacylglycerol + L-Serine <=> CMP + Phosphatidylserine (R01800, EC 2.7.8.8). Catalysed by CDP-diacylglycerol---serine O-phosphatidyltransferase: pssA (HUK68_12735).
- L-Serine => L-Tryptophan. L-Serine + Indoleglycerol phosphate <=> L-Tryptophan + D-Glyceraldehyde 3-phosphate + H2O (R02722, EC 4.2.1.20). Catalysed by tryptophan synthase alpha chain: HUK68_14575; tryptophan synthase beta chain: trpB (HUK68_14570).
- D-Glycerate <=> Hydroxypyruvate. D-Glycerate + NAD+ <=> Hydroxypyruvate + NADH + H+ (R01388, EC 1.1.1.81). Catalysed by glyoxylate/hydroxypyruvate/2-ketogluconate reductase: HUK68_07590.
- D-Glycerate <=> Hydroxypyruvate. D-Glycerate + NADP+ <=> Hydroxypyruvate + NADPH + H+ (R01392, EC 1.1.1.79, 1.1.1.81). Catalysed by glyoxylate/hydroxypyruvate/2-ketogluconate reductase: HUK68_07590.
- D-Glycerate => 2-Phospho-D-glycerate. D-Glycerate + ATP <=> 2-Phospho-D-glycerate + ADP (R08572, EC 2.7.1.165). Catalysed by glycerate 2-kinase: HUK68_04930.
- 2-Phospho-D-glycerate <=> 3-Phospho-D-glycerate (R01518, EC 5.4.2.11). Catalysed by 2,3-bisphosphoglycerate-dependent phosphoglycerate mutase: gpmA (HUK68_03725); 2,3-bisphosphoglycerate-dependent phosphoglycerate mutase: HUK68_01730.

Other genes on the map:
- HUK68_16915: glyoxylate/hydroxypyruvate reductase
- HUK68_19620: glyoxylate/hydroxypyruvate reductase

Modules complete in this genome:
- Serine biosynthesis, glycerate-3P => serine (M00020)
- Threonine biosynthesis, aspartate => homoserine => threonine (M00018)
- Glycine cleavage system (M00621)
